Heme A biosynthesis in Candidatus Accumulibacter aalborgensis

Class: Porphyrin-containing compound metabolism. Proteins placed by automatic annotation (unreviewed entries).

Sub-pathway: heme A from heme O
Step 1 of 1: heme a synthase (EC 1.17.99.9). Genes: ctaA (ACCAA_310047, A0A1A8XPC7)
  Fe(II)-heme o + 2 A + H2O = Fe(II)-heme a + 2 AH2 [RHEA:63388]
